A KEGG organism pathway
Organism: Dietzia kunjamensis (Prokaryotes > Bacteria > Actinomycetota > Dietzia)
Projected from a reference pathway through KEGG orthologs, so not all of it need apply to this organism.

## Reaction sequence 1 (genes listed for only part of it)
(1) D-Ribulose 5-phosphate + Formaldehyde => D-arabino-Hex-3-ulose 6-phosphate. Reaction R05338. No gene is listed for this step.
(2) D-arabino-Hex-3-ulose 6-phosphate => D-Fructose 6-phosphate. Reaction R05339. No gene is listed for this step.
(3) D-Fructose 6-phosphate => D-Fructose 1,6-bisphosphate. ATP + D-Fructose 6-phosphate <=> ADP + D-Fructose 1,6-bisphosphate (R00756, EC 2.7.1.11). Catalysed by ATP-dependent phosphofructokinase / diphosphate-dependent phosphofructokinase: NHB83_09055.
(4) D-Fructose 1,6-bisphosphate <=> D-Glyceraldehyde 3-phosphate. D-Fructose 1,6-bisphosphate <=> Glycerone phosphate + D-Glyceraldehyde 3-phosphate (R01068, EC 4.1.2.13). Catalysed by fructose-bisphosphate aldolase, class II: fbaA (NHB83_14505).

## Further reactions
- Glycine => L-Serine. 5,10-Methylenetetrahydrofolate + Glycine + H2O <=> Tetrahydrofolate + L-Serine (R00945, EC 2.1.2.1). Catalysed by glycine hydroxymethyltransferase: NHB83_10010.
- 2-Phospho-D-glycerate <=> Phosphoenolpyruvate. 2-Phospho-D-glycerate <=> Phosphoenolpyruvate + H2O (R00658, EC 4.2.1.11). Catalysed by enolase 1/2/3: eno (NHB83_10375).
- Phosphoenolpyruvate => Oxaloacetate. Orthophosphate + Oxaloacetate <=> H2O + Phosphoenolpyruvate + CO2 (R00345, EC 4.1.1.31). Catalysed by phosphoenolpyruvate carboxylase: ppc (NHB83_00595).
- Oxaloacetate => (S)-Malate. (S)-Malate + NAD+ <=> Oxaloacetate + NADH + H+ (R00342, EC 1.1.1.37). Catalysed by malate dehydrogenase: NHB83_05230.
- (2R)-3-Sulfolactate => 3-Sulfopyruvate. (2R)-3-Sulfolactate + NAD+ <=> 3-Sulfopyruvate + NADH + H+ (R07136, EC 1.1.1.37). Catalysed by malate dehydrogenase: NHB83_05230.
- D-Fructose 1,6-bisphosphate => D-Fructose 6-phosphate. D-Fructose 1,6-bisphosphate + H2O <=> D-Fructose 6-phosphate + Orthophosphate (R00762, EC 3.1.3.11). Catalysed by fructose-1,6-bisphosphatase II: glpX (NHB83_09885).
- L-Serine => 5,10-Methylenetetrahydromethanopterin. L-Serine + 5,6,7,8-Tetrahydromethanopterin <=> 5,10-Methylenetetrahydromethanopterin + Glycine + H2O (R09099, EC 2.1.2.1). Catalysed by glycine hydroxymethyltransferase: NHB83_10010.
- Formate => CO2. Formate + NAD+ <=> H+ + CO2 + NADH (R00519, EC 1.17.1.9). Catalysed by formate dehydrogenase major subunit: NHB83_16945; formate dehydrogenase iron-sulfur subunit: NHB83_16950.
- Formaldehyde => Formate + Methanol. 2 Formaldehyde + H2O <=> Formate + Methanol (R00614, EC 1.2.98.1). Catalysed by formaldehyde dismutase / methanol dehydrogenase: mdo (NHB83_01010).
- Methylamine => N-Methyl-L-glutamate. Methylamine + L-Glutamate <=> Ammonia + N-Methyl-L-glutamate (R01586, EC 2.1.1.21). Catalysed by methylamine---glutamate N-methyltransferase subunit A: NHB83_00230; methylamine---glutamate N-methyltransferase subunit B: NHB83_00235; methylamine---glutamate N-methyltransferase subunit C: NHB83_00240.
- Trimethylamine => Trimethylamine N-oxide. Trimethylamine + NADPH + H+ + Oxygen <=> Trimethylamine N-oxide + NADP+ + H2O (R05623, EC 1.14.13.148). Catalysed by trimethylamine monooxygenase: NHB83_14480.

This pathway is Methane metabolism - Dietzia kunjamensis.
KEGG pathway dkn00680
Class: Metabolism > Energy metabolism

## Modules complete in this genome
- Serine biosynthesis, glycerate-3P => serine (M00020)
